Organism: Bifidobacterium cuniculi. Proteins placed by automatic annotation (unreviewed entries).

Sub-pathway: dUMP from dCTP
Step 1 of 1: dCTP deaminase (dUMP-forming) (EC 3.5.4.30). Genes: dcd (BCUN_2237, A0A087ADI4)
  dCTP + 2 H2O = dUMP + NH4(+) + diphosphate [RHEA:19205]

Sub-pathway: dUMP from dCTP (dUTP route)
Step 2 of 2: dUTP diphosphatase (EC 3.6.1.23). Genes: dut (BCUN_0160, A0A087B3R5)
  dUTP + H2O = dUMP + diphosphate + H(+) [RHEA:10248]

Pathway: dUMP biosynthesis (pyrimidine metabolism) in Bifidobacterium cuniculi.
